Pathway: alpha-Linolenic acid metabolism - Pectobacterium polonicum
KEGG pathway ppoo00592
Organism: Pectobacterium polonicum (Prokaryotes > Bacteria > Enterobacteria > Pectobacterium)
Derived from the reference map by orthology, which does not show that the pathway is active here.
Only part of this genome's gene assignments is listed here.
Class: Metabolism > Lipid metabolism

## Reactions
3-Oxo-OPC8-CoA => OPC6-CoA. OPC6-CoA + Acetyl-CoA <=> CoA + 3-Oxo-OPC8-CoA (R07891, EC 2.3.1.16). Catalysed by acetyl-CoA acyltransferase: fadA (LW347_01215), fadI (LW347_14435).
3-Oxo-OPC6-CoA => OPC4-CoA. OPC4-CoA + Acetyl-CoA <=> CoA + 3-Oxo-OPC6-CoA (R07895, EC 2.3.1.16). Catalysed by acetyl-CoA acyltransferase: fadA, fadI.
3-Oxo-OPC4-CoA => (+)-7-Isojasmonic acid CoA. (+)-7-Isojasmonic acid CoA + Acetyl-CoA <=> CoA + 3-Oxo-OPC4-CoA (R07899, EC 2.3.1.16). Catalysed by acetyl-CoA acyltransferase: fadA, fadI.
Phosphatidylcholine => (9Z,12Z,15Z)-Octadecatrienoic acid. Phosphatidylcholine + H2O <=> 1-Acyl-sn-glycero-3-phosphocholine + (9Z,12Z,15Z)-Octadecatrienoic acid (R07859, EC 3.1.1.4). Catalysed by phospholipase A1/A2: pldA (LW347_20250).
Phosphatidylcholine => (9Z,12Z,15Z)-Octadecatrienoic acid. Phosphatidylcholine + H2O <=> 2-Acyl-sn-glycero-3-phosphocholine + (9Z,12Z,15Z)-Octadecatrienoic acid (R07860, EC 3.1.1.32). Catalysed by phospholipase A1/A2: pldA.
